A KEGG organism pathway
Organism: Desulfocapsa sulfexigens (Prokaryotes > Bacteria > Thermodesulfobacteriota > Desulfocapsa)
The steps and any description are KEGG's general ones. This genome's genes are matched to them by orthology.

[Reaction sequence 1]
Step 1: L-Aspartate => 4-Phospho-L-aspartate. ATP + L-Aspartate <=> ADP + 4-Phospho-L-aspartate (R00480, EC 2.7.2.4). Catalysed by aspartate kinase: UWK_02886, UWK_01024.
Step 2: 4-Phospho-L-aspartate => L-Aspartate 4-semialdehyde. L-Aspartate 4-semialdehyde + Orthophosphate + NADP+ <=> 4-Phospho-L-aspartate + NADPH + H+ (R02291, EC 1.2.1.11). Catalysed by aspartate-semialdehyde dehydrogenase: UWK_02590.
Step 3: L-Aspartate 4-semialdehyde => (2S,4S)-4-Hydroxy-2,3,4,5-tetrahydrodipicolinate. L-Aspartate 4-semialdehyde + Pyruvate <=> (2S,4S)-4-Hydroxy-2,3,4,5-tetrahydrodipicolinate + H2O (R10147, EC 4.3.3.7). Catalysed by 4-hydroxy-tetrahydrodipicolinate synthase: UWK_00677.
Step 4: (2S,4S)-4-Hydroxy-2,3,4,5-tetrahydrodipicolinate => 2,3,4,5-Tetrahydrodipicolinate. 2,3,4,5-Tetrahydrodipicolinate + NAD+ + H2O <=> (2S,4S)-4-Hydroxy-2,3,4,5-tetrahydrodipicolinate + NADH + H+ (R04198, EC 1.17.1.8). Catalysed by 4-hydroxy-tetrahydrodipicolinate reductase: UWK_00676. Alternatively: 2,3,4,5-Tetrahydrodipicolinate + NADP+ + H2O <=> (2S,4S)-4-Hydroxy-2,3,4,5-tetrahydrodipicolinate + NADPH + H+ (R04199, EC 1.17.1.8). Catalysed by 4-hydroxy-tetrahydrodipicolinate reductase: UWK_00676.
Step 5: 2,3,4,5-Tetrahydrodipicolinate <=> LL-2,6-Diaminoheptanedioate. LL-2,6-Diaminoheptanedioate + 2-Oxoglutarate <=> 2,3,4,5-Tetrahydrodipicolinate + L-Glutamate + H2O (R07613, EC 2.6.1.83). Catalysed by LL-diaminopimelate aminotransferase: UWK_03272.
Step 6: LL-2,6-Diaminoheptanedioate <=> meso-2,6-Diaminoheptanedioate (R02735, EC 5.1.1.7). Catalysed by diaminopimelate epimerase: UWK_00678.
Step 7: meso-2,6-Diaminoheptanedioate => L-Lysine. meso-2,6-Diaminoheptanedioate <=> L-Lysine + CO2 (R00451, EC 4.1.1.20). Catalysed by diaminopimelate decarboxylase: UWK_00679.

[Further reactions]
  N-Succinyl-2-L-amino-6-oxoheptanedioate <=> N-Succinyl-LL-2,6-diaminoheptanedioate. N-Succinyl-LL-2,6-diaminoheptanedioate + 2-Oxoglutarate <=> N-Succinyl-2-L-amino-6-oxoheptanedioate + L-Glutamate (R04475, EC 2.6.1.17). Catalysed by acetylornithine/N-succinyldiaminopimelate aminotransferase: UWK_01456, UWK_00684.
  meso-2,6-Diaminoheptanedioate => UDP-N-acetylmuramoyl-L-alanyl-gamma-D-glutamyl-meso-2,6-diaminopimelate. ATP + UDP-N-acetylmuramoyl-L-alanyl-D-glutamate + meso-2,6-Diaminoheptanedioate <=> ADP + Orthophosphate + UDP-N-acetylmuramoyl-L-alanyl-gamma-D-glutamyl-meso-2,6-diaminopimelate (R02788, EC 6.3.2.13). Catalysed by MurE/MurF fusion protein: UWK_03489.
  UDP-N-acetylmuramoyl-L-alanyl-gamma-D-glutamyl-meso-2,6-diaminopimelate => UDP-N-acetylmuramoyl-L-alanyl-D-glutamyl-6-carboxy-L-lysyl-D-alanyl-D-alanine. ATP + UDP-N-acetylmuramoyl-L-alanyl-gamma-D-glutamyl-meso-2,6-diaminopimelate + D-Alanyl-D-alanine <=> ADP + Orthophosphate + UDP-N-acetylmuramoyl-L-alanyl-D-glutamyl-6-carboxy-L-lysyl-D-alanyl-D-alanine (R04617, EC 6.3.2.10). Catalysed by UDP-N-acetylmuramoyl-tripeptide--D-alanyl-D-alanine ligase: UWK_01734; MurE/MurF fusion protein: UWK_03489.
  L-Homoserine <=> L-Aspartate 4-semialdehyde. L-Homoserine + NAD+ <=> L-Aspartate 4-semialdehyde + NADH + H+ (R01773, EC 1.1.1.3). Catalysed by homoserine dehydrogenase: UWK_00455.
  L-Homoserine <=> L-Aspartate 4-semialdehyde. L-Homoserine + NADP+ <=> L-Aspartate 4-semialdehyde + NADPH + H+ (R01775, EC 1.1.1.3). Catalysed by homoserine dehydrogenase: UWK_00455.

This pathway is Lysine biosynthesis - Desulfocapsa sulfexigens.
KEGG pathway dsf00300
Class: Metabolism > Amino acid metabolism

[Modules complete in this genome]
  Lysine biosynthesis, DAP aminotransferase pathway, aspartate => lysine (M00527)
